Transport in Salinicoccus alkaliphilus DSM 16010
Subsystem of EMBL GEMs Salinicoccus alkaliphilus DSM 16010, a genome-scale metabolic model of Salinicoccus alkaliphilus DSM 16010. It holds 81 reactions and 71 genes.
The model file names no subsystems; reactions are grouped by the subsystem or pathway that their identifiers have in BiGG, VMH, KEGG or MetaCyc, so a group may be only a fragment of its pathway.

reaction | equation | compartment | EC | gene rule | PMID
2 Phosphoglycolate transport inout via proton symport | H+ [extracellular space] + 2-Phosphoglycolate [extracellular space] ⇌ 2-Phosphoglycolate [cytosol] + H+ [cytosol] | several | - | - | -
3  AMP transport inout via proton symport | 3'-AMP [extracellular space] + H+ [extracellular space] ⇌ H+ [cytosol] + 3'-AMP [cytosol] | several | - | - | -
3  CMP transport in via proton symport | 3'-cmp [extracellular space] + H+ [extracellular space] ⇌ H+ [cytosol] + 3'-cmp [cytosol] | several | - | - | -
Guanosine 3  phsophate transport inout via proton symport | 3'-GMP [extracellular space] + H+ [extracellular space] ⇌ H+ [cytosol] + 3'-GMP [cytosol] | several | - | - | -
3  UMP transport in via proton symport | 3'-UMP [extracellular space] + H+ [extracellular space] ⇌ H+ [cytosol] + 3'-UMP [cytosol] | several | - | - | -
L arabinitol transport via passive diffusion | L Arabinitol [extracellular space] ⇌ L Arabinitol [cytosol] | several | - | - | -
N-Acetyl-D-glucosamine transport via PEP:Pyr PTS | Phosphoenolpyruvate [cytosol] + N-Acetyl-D-glucosamine [extracellular space] → N-Acetyl-D-glucosamine 6-phosphate [cytosol] + Pyruvate [cytosol] | several | - | WP_072710656.1 | -
Acetoin transport via ABC system | ATP [cytosol] + H2O [cytosol] + R Acetoin [extracellular space] → ADP [cytosol] + H+ [cytosol] + Phosphate [cytosol] + R Acetoin [cytosol] | several | - | - | -
Adenosine transport in via proton symport | Adenosine [extracellular space] + H+ [extracellular space] → Adenosine [cytosol] + H+ [cytosol] | several | - | WP_072710450.1 | -
Butanesulfonate transport via ABC system | ATP [cytosol] + H2O [cytosol] + Butanesulfonate [extracellular space] → ADP [cytosol] + H+ [cytosol] + Phosphate [cytosol] + Butanesulfonate [cytosol] | several | - | WP_072710343.1 and WP_072710344.1 and WP_084670104.1 | -
Calcium efflux  via ABC system | ATP [cytosol] + Calcium [cytosol] + H2O [cytosol] → ADP [cytosol] + H+ [cytosol] + Phosphate [cytosol] + Calcium [extracellular space] | several | 3.6.3, 3.6.3.8 | WP_072710162.1 | -
Cadmium transport out via ABC system | ATP [cytosol] + Cadmium [cytosol] + H2O [cytosol] → ADP [cytosol] + H+ [cytosol] + Phosphate [cytosol] + Cadmium [extracellular space] | several | 3.6.3.46 | WP_072709141.1 or WP_072709176.1 | -
Cadminum transport out via antiport | Cadmium [cytosol] + H+ [extracellular space] + Potassium [extracellular space] → H+ [cytosol] + Potassium [cytosol] + Cadmium [extracellular space] | several | - | WP_072710966.1 | -
Choline transport via ABC system | ATP [cytosol] + H2O [cytosol] + Choline [extracellular space] → ADP [cytosol] + Choline [cytosol] + H+ [cytosol] + Phosphate [cytosol] | several | - | WP_072709155.1 and WP_072709157.1 | -
Choline sulfate transport in via ABC system | ATP [cytosol] + H2O [cytosol] + Choline sulfate [extracellular space] → ADP [cytosol] + H+ [cytosol] + Phosphate [cytosol] + Choline sulfate [cytosol] | several | - | - | -
Chloride transport via proton antiport (2:1) (periplasm) | H+ [cytosol] + 2 Chloride [extracellular space] ⇌ 2 Chloride [cytosol] + H+ [extracellular space] | several | - | - | -
Cobalt transport via ABC system | ATP [cytosol] + H2O [cytosol] + Co2+ [extracellular space] → ADP [cytosol] + Co2+ [cytosol] + H+ [cytosol] + Phosphate [cytosol] | several | - | (WP_072708216.1 and WP_072708218.1) or (WP_072709372.1 and WP_072709374.1 and WP_072709376.1) | -
L-carnitine transport via ABC system | ATP [cytosol] + H2O [cytosol] + L-Carnitine [extracellular space] → ADP [cytosol] + L-Carnitine [cytosol] + H+ [cytosol] + Phosphate [cytosol] | several | - | WP_072709155.1 and WP_072709157.1 | -
Cytosine transport in via proton symport | Cytosine [extracellular space] + H+ [extracellular space] → Cytosine [cytosol] + H+ [cytosol] | several | - | WP_072710213.1 or WP_072710817.1 | -
Cytidine transport in via proton symport | Cytidine [extracellular space] + H+ [extracellular space] → Cytidine [cytosol] + H+ [cytosol] | several | - | WP_072710450.1 | -
D-alanine transport via proton symport | D-Alanine [extracellular space] + H+ [extracellular space] ⇌ D-Alanine [cytosol] + H+ [cytosol] | several | - | WP_072708837.1 or WP_072709063.1 | -
Dodecanoate transport via proton symport | Dodecanoate (n-C12:0) [periplasm] + H+ [periplasm] → Dodecanoate (n-C12:0) [cytosol] + H+ [cytosol] | several | - | - | -
Dipeptide transport via ABC system  cgly | ATP [cytosol] + H2O [cytosol] + Cys-Gly [extracellular space] → ADP [cytosol] + Cys-Gly [cytosol] + H+ [cytosol] + Phosphate [cytosol] | several | - | - | -
D-serine transport via proton symport | H+ [extracellular space] + D-Serine [extracellular space] ⇌ H+ [cytosol] + D-Serine [cytosol] | several | - | WP_072709063.1 | -
Ethanesulfonate transport via ABC system | ATP [cytosol] + H2O [cytosol] + Ethanesulfonate [extracellular space] → ADP [cytosol] + H+ [cytosol] + Phosphate [cytosol] + Ethanesulfonate [cytosol] | several | - | WP_072710343.1 and WP_072710344.1 and WP_084670104.1 | -
Iron (II) transport via ABC system | ATP [cytosol] + H2O [cytosol] + Fe2+ [extracellular space] → ADP [cytosol] + Fe2+ [cytosol] + H+ [cytosol] + Phosphate [cytosol] | several | - | WP_072708077.1 | -
Galactitol transport via PEP:Pyr PTS | Phosphoenolpyruvate [cytosol] + Galactitol [extracellular space] → Galactitol 1-phosphate [cytosol] + Pyruvate [cytosol] | several | - | - | -
D-gluconate transport via proton symport, reversible | D-Gluconate [extracellular space] + H+ [extracellular space] ⇌ D-Gluconate [cytosol] + H+ [cytosol] | several | - | - | -
L glutamate transport via proton symport  reversible | L-Glutamate [extracellular space] + H+ [extracellular space] ⇌ L-Glutamate [cytosol] + H+ [cytosol] | several | - | WP_072707214.1 or WP_072707228.1 | -
Na+/glutamate symport | L-Glutamate [extracellular space] + Sodium [extracellular space] → L-Glutamate [cytosol] + Sodium [cytosol] | several | - | WP_072707214.1 | -
Glycine betaine transport via ABC system | ATP [cytosol] + H2O [cytosol] + Glycine betaine [extracellular space] → ADP [cytosol] + Glycine betaine [cytosol] + H+ [cytosol] + Phosphate [cytosol] | several | - | (WP_072709155.1 and WP_072709157.1) or (WP_072707305.1 and WP_072707307.1 and WP_072707308.1) or (WP_072707307.1 and WP_072707308.1 and WP_072708967.1) | -
Glycine betaine transport via proton symport, reversible | Glycine betaine [extracellular space] + H+ [extracellular space] ⇌ Glycine betaine [cytosol] + H+ [cytosol] | several | - | WP_072709172.1 or WP_072710310.1 or WP_072710316.1 | -
Hexadecanoate transport via proton symport | H+ [periplasm] + Hexadecanoate (n-C16:0) [periplasm] → H+ [cytosol] + Hexadecanoate (n-C16:0) [cytosol] | several | - | - | -
Hexanesulfonate transport via ABC system | ATP [cytosol] + H2O [cytosol] + Hexanesulfonate [extracellular space] → ADP [cytosol] + H+ [cytosol] + Phosphate [cytosol] + Hexanesulfonate [cytosol] | several | - | WP_072710343.1 and WP_072710344.1 and WP_084670104.1 | -
L isoleucine reversible transport via proton symport | H+ [extracellular space] + L-Isoleucine [extracellular space] ⇌ H+ [cytosol] + L-Isoleucine [cytosol] | several | - | WP_072708843.1 | -
Inositol transport in via proton symport | H+ [extracellular space] + Myo-Inositol [extracellular space] ⇌ H+ [cytosol] + Myo-Inositol [cytosol] | several | - | - | -
Isethionate transport via ABC system | ATP [cytosol] + H2O [cytosol] + Isethionate [extracellular space] → ADP [cytosol] + H+ [cytosol] + Phosphate [cytosol] + Isethionate [cytosol] | several | - | WP_072710343.1 and WP_072710344.1 and WP_084670104.1 | -
Potassium transport via uniport (facilitated diffusion) | Potassium [extracellular space] → Potassium [cytosol] | several | - | WP_072707572.1 | -
L leucine reversible transport via proton symport | H+ [extracellular space] + L-Leucine [extracellular space] ⇌ H+ [cytosol] + L-Leucine [cytosol] | several | - | WP_072708843.1 | -
L LACt3 | L-Lactate [cytosol] + H+ [extracellular space] → H+ [cytosol] + L-Lactate [extracellular space] | several | - | WP_072708156.1 | -
L lysine transport out via proton antiport reversible | L-Lysine [cytosol] + H+ [extracellular space] → H+ [cytosol] + L-Lysine [extracellular space] | several | - | WP_072708988.1 or WP_072710555.1 | -
D malate transport in via proton symport | H+ [extracellular space] + D-Malate [extracellular space] → H+ [cytosol] + D-Malate [cytosol] | several | - | - | -
Malate HNa lactate antiporter | L-Lactate [cytosol] + Sodium [cytosol] + 2 H+ [extracellular space] + L-Malate [extracellular space] → 2 H+ [cytosol] + L-Malate [cytosol] + L-Lactate [extracellular space] + Sodium [extracellular space] | several | - | WP_072710377.1 | -
MALTHPabc | ATP [cytosol] + H2O [cytosol] + Maltoheptaose [extracellular space] → ADP [cytosol] + H+ [cytosol] + Maltoheptaose [cytosol] + Phosphate [cytosol] | several | - | - | -
L-methionine transport via ABC system | ATP [cytosol] + H2O [cytosol] + L-Methionine [extracellular space] → ADP [cytosol] + H+ [cytosol] + L-Methionine [cytosol] + Phosphate [cytosol] | several | - | (WP_072708097.1 and WP_072709202.1 and WP_072709501.1) or (WP_072709776.1 and WP_072709779.1 and WP_072709781.1) | -
L methionine S oxide transport via ABC system | ATP [cytosol] + H2O [cytosol] + L Methionine S oxide [extracellular space] → ADP [cytosol] + H+ [cytosol] + Phosphate [cytosol] + L Methionine S oxide [cytosol] | several | - | WP_072709776.1 and WP_072709779.1 and WP_072709781.1 | -
L methionine R oxide transport via ABC system | ATP [cytosol] + H2O [cytosol] + L methionine R oxide [extracellular space] → ADP [cytosol] + H+ [cytosol] + Phosphate [cytosol] + L methionine R oxide [cytosol] | several | - | WP_072709776.1 and WP_072709779.1 and WP_072709781.1 | -
Magnesium transport in/out via permease (no H+) | Magnesium [extracellular space] → Magnesium [cytosol] | several | - | WP_072710320.1 | -
Manganese transport via ABC system | ATP [cytosol] + H2O [cytosol] + Mn2+ [extracellular space] → ADP [cytosol] + H+ [cytosol] + Mn2+ [cytosol] + Phosphate [cytosol] | several | 3.6.3.35 | WP_072710570.1 or (WP_072707907.1 and WP_072707909.1) or (WP_072709447.1 and WP_072709449.1 and WP_072709451.1 and WP_084669962.1) | -
Manganese transport in via proton symport | H+ [extracellular space] + Mn2+ [extracellular space] → H+ [cytosol] + Mn2+ [cytosol] | several | - | WP_072710505.1 | -
Molybdate transport via ABC system | ATP [cytosol] + H2O [cytosol] + Molybdate [extracellular space] → ADP [cytosol] + H+ [cytosol] + Molybdate [cytosol] + Phosphate [cytosol] | several | 3.6.3.29 | - | -
Methanesulfonate transport via ABC system | ATP [cytosol] + H2O [cytosol] + Methanesulfonate [extracellular space] → ADP [cytosol] + H+ [cytosol] + Methanesulfonate [cytosol] + Phosphate [cytosol] | several | - | WP_072710343.1 and WP_072710344.1 and WP_084670104.1 | -
Sodium proton antiporter (H:NA is 2) | Sodium [cytosol] + 2 H+ [extracellular space] → 2 H+ [cytosol] + Sodium [extracellular space] | several | - | WP_072709760.1 | -
Octadecanoate transport via proton symport | H+ [periplasm] + Octadecanoate (n-C18:0) [periplasm] → H+ [cytosol] + Octadecanoate (n-C18:0) [cytosol] | several | - | - | -
Octadecenoate transport via proton symport | H+ [periplasm] + Octadecenoate (n-C18:1) [periplasm] → H+ [cytosol] + Octadecenoate (n-C18:1) [cytosol] | several | - | - | -
Phosphate transport via ABC system | ATP [cytosol] + H2O [cytosol] + Phosphate [extracellular space] → ADP [cytosol] + H+ [cytosol] + 2 Phosphate [cytosol] | several | 3.6.3.27 | WP_072707893.1 and WP_072707895.1 and WP_072707897.1 and WP_072707899.1 | -
Phosphate transport in/out via three Na+ symporter | 3 Sodium [extracellular space] + Phosphate [extracellular space] → 3 Sodium [cytosol] + Phosphate [cytosol] | several | - | WP_072708972.1 | -
L-proline transport via ABC system | ATP [cytosol] + H2O [cytosol] + L-Proline [extracellular space] → ADP [cytosol] + H+ [cytosol] + Phosphate [cytosol] + L-Proline [cytosol] | several | - | (WP_072709155.1 and WP_072709157.1) or (WP_072707305.1 and WP_072707307.1 and WP_072707308.1) | -
Raffinose transport in via proton symport | H+ [extracellular space] + Raffinose [extracellular space] → H+ [cytosol] + Raffinose [cytosol] | several | - | - | -
Riboflavin transport in via proton symport | H+ [extracellular space] + Riboflavin [extracellular space] → H+ [cytosol] + Riboflavin [cytosol] | several | - | WP_072707781.1 | -
Sulfate transport in via proton symport | H+ [extracellular space] + Sulfate [extracellular space] → H+ [cytosol] + Sulfate [cytosol] | several | - | WP_072710164.1 | -
Spermidine transport via ABC system | ATP [cytosol] + H2O [cytosol] + Spermidine [extracellular space] → ADP [cytosol] + H+ [cytosol] + Phosphate [cytosol] + Spermidine [cytosol] | several | 3.6.3.31 | - | -
Sulfur diffusion | Sulfur [extracellular space] ⇌ Sulfur [cytosol] | several | - | none (spontaneous) | -
Sulfoacetate transport via ABC system | ATP [cytosol] + H2O [cytosol] + Sulfoacetate [extracellular space] → ADP [cytosol] + H+ [cytosol] + Phosphate [cytosol] + Sulfoacetate [cytosol] | several | - | WP_072710343.1 and WP_072710344.1 and WP_084670104.1 | -
Tartrate/succinate antiporter | Succinate [cytosol] + L-tartrate [extracellular space] ⇌ L-tartrate [cytosol] + Succinate [extracellular space] | several | - | WP_072710063.1 | -
Taurine transport via ABC system | ATP [cytosol] + H2O [cytosol] + Taurine [extracellular space] → ADP [cytosol] + H+ [cytosol] + Phosphate [cytosol] + Taurine [cytosol] | several | 3.6.3.36 | WP_072710343.1 and WP_072710344.1 and WP_084670104.1 | -
Thiamine transport via ABC system | ATP [cytosol] + H2O [cytosol] + Thiamin [extracellular space] → ADP [cytosol] + H+ [cytosol] + Phosphate [cytosol] + Thiamin [cytosol] | several | - | - | -
Thymidine transport in via proton symport | H+ [extracellular space] + Thymidine [extracellular space] → H+ [cytosol] + Thymidine [cytosol] | several | - | WP_072710450.1 | -
L threonine reversible transport via proton symport | H+ [extracellular space] + L-Threonine [extracellular space] ⇌ H+ [cytosol] + L-Threonine [cytosol] | several | - | WP_072710175.1 | -
Trehalose transport via PEP:Pyr PTS | Phosphoenolpyruvate [cytosol] + Trehalose [extracellular space] → Pyruvate [cytosol] + Alpha,alpha'-Trehalose 6-phosphate [cytosol] | several | 2.7.1.69 | WP_072710937.1 or (WP_072708565.1 and WP_072708567.1 and WP_072710937.1) | -
Uracil transport in via proton symport | H+ [extracellular space] + Uracil [extracellular space] → H+ [cytosol] + Uracil [cytosol] | several | - | WP_072708424.1 | -
Urate permease | H+ [extracellular space] + Urate [extracellular space] ⇌ H+ [cytosol] + Urate [cytosol] | several | - | WP_072710253.1 | -
L valine reversible transport via proton symport | H+ [extracellular space] + L-Valine [extracellular space] ⇌ H+ [cytosol] + L-Valine [cytosol] | several | - | WP_072708843.1 | -
Xanthine transport in via proton symport | H+ [extracellular space] + Xanthine [extracellular space] → H+ [cytosol] + Xanthine [cytosol] | several | - | WP_072710253.1 | -
Copper transport via ABC system | ATP [cytosol] + H2O [cytosol] + Cu2+ [extracellular space] → ADP [cytosol] + Cu2+ [cytosol] + H+ [cytosol] + Phosphate [cytosol] | several | 3.6.3.4 | - | -
Copper export via ATPase | ATP [cytosol] + Cu2+ [cytosol] + H2O [cytosol] → ADP [cytosol] + H+ [cytosol] + Phosphate [cytosol] + Cu2+ [extracellular space] | several | 3.6.3.4 | WP_072707186.1 or WP_072710538.1 or WP_072710660.1 | -
Nitrite transport in via proton symport, reversible | H+ [extracellular space] + Nitrite [extracellular space] ⇌ H+ [cytosol] + Nitrite [cytosol] | several | - | WP_084670102.1 | -
Nitrite transport out via proton antiport | Nitrite [cytosol] + H+ [extracellular space] → H+ [cytosol] + Nitrite [extracellular space] | several | - | WP_072709888.1 or WP_084670102.1 | -
Nitrate transport in via nitrite antiport | Nitrite [cytosol] + Nitrate [extracellular space] → Nitrate [cytosol] + Nitrite [extracellular space] | several | - | WP_072709888.1 | -
Zinc transport out via antiport | Zinc [cytosol] + H+ [extracellular space] + Potassium [extracellular space] → H+ [cytosol] + Potassium [cytosol] + Zinc [extracellular space] | several | - | WP_072710966.1 | -
Zinc transport via ABC system | ATP [cytosol] + H2O [cytosol] + Zinc [extracellular space] → ADP [cytosol] + H+ [cytosol] + Phosphate [cytosol] + Zinc [cytosol] | several | 3.6.3.5 | WP_072710570.1 or (WP_072707907.1 and WP_072707909.1) | -